L-threonine biosynthesis in Caenimonas koreensis DSM 17982

Class: Amino-acid biosynthesis. Proteins placed by automatic annotation (unreviewed entries).

Sub-pathway: L-threonine from L-aspartate
Step 1 of 5: aspartate kinase (EC 2.7.2.4). Genes: GHT07_08810 (A0A844ASS1)
  L-aspartate + ATP = 4-phospho-L-aspartate + ADP [RHEA:23776]
Step 2 of 5: aspartate-semialdehyde dehydrogenase (EC 1.2.1.11). Genes: asd (GHT07_10765, A0A844ATG3)
  L-aspartate 4-semialdehyde + phosphate + NADP(+) = 4-phospho-L-aspartate + NADPH + H(+) [RHEA:24284]
Step 4 of 5: homoserine kinase (EC 2.7.1.39). Genes: thrB (GHT07_05250, A0A844B811)
  L-homoserine + ATP = O-phospho-L-homoserine + ADP + H(+) [RHEA:13985]

Not placed at a step:
Other members. Genes: GHT07_01540 (A0A844B3X5)
